L-arginine degradation via AST pathway in Marinobacter salsuginis

Class: Amino-acid degradation. Proteins placed by automatic annotation (unreviewed entries).

Sub-pathway: L-glutamate and succinate from L-arginine
Step 2 of 5: N-succinylarginine dihydrolase (EC 3.5.3.23). Genes: astB (MS5N3_12270, A0A5M3PLZ3)
  N(2)-succinyl-L-arginine + 2 H2O + 2 H(+) = N(2)-succinyl-L-ornithine + 2 NH4(+) + CO2 [RHEA:19533]
Step 4 of 5: succinylglutamate-semialdehyde dehydrogenase (EC 1.2.1.71). Genes: astD (MS5N3_12280, A0A5M3PLM5)
  N-succinyl-L-glutamate 5-semialdehyde + NAD(+) + H2O = N-succinyl-L-glutamate + NADH + 2 H(+) [RHEA:10812]
Step 5 of 5: succinylglutamate desuccinylase (EC 3.5.1.96). Genes: astE (MS5N3_12230, A0A5M3PLG6)
  N-succinyl-L-glutamate + H2O = L-glutamate + succinate [RHEA:15169]
